Alanine, aspartate and glutamate metabolism - Tetraodon nigroviridis (spotted green pufferfish)
KEGG pathway tng00250
Organism: Tetraodon nigroviridis (spotted green pufferfish) (Eukaryotes > Animals > Fishes > other Teleostei)
Genes are placed on KEGG's reference pathway by orthology. The organism may not use every step.
Class: Metabolism > Amino acid metabolism

[GABA (gamma-Aminobutyrate) shunt (module M00027, complete in this genome)]
1. L-Glutamate => 4-Aminobutanoate. L-Glutamate <=> 4-Aminobutanoate + CO2 (R00261, EC 4.1.1.15). Catalysed by glutamate decarboxylase: GSTEN00015073G001, GSTEN00031414G001, GSTEN00025497G001.
2. 4-Aminobutanoate <=> Succinate semialdehyde. 4-Aminobutanoate + 2-Oxoglutarate <=> Succinate semialdehyde + L-Glutamate (R01648, EC 2.6.1.19). Catalysed by 4-aminobutyrate aminotransferase / (S)-3-amino-2-methylpropionate transaminase: GSTEN00015870G001.
3. Succinate semialdehyde => Succinate. Succinate semialdehyde + NAD+ + H2O <=> Succinate + NADH + H+ (R00713, EC 1.2.1.24). Catalysed by succinate-semialdehyde dehydrogenase: GSTEN00009709G001.

[Further reactions]
  L-Glutamate <=> Ammonia + 2-Oxoglutarate. L-Glutamate + NAD+ + H2O <=> 2-Oxoglutarate + Ammonia + NADH + H+ (R00243, EC 1.4.1.3). Catalysed by glutamate dehydrogenase (NAD(P)+): GSTEN00009556G001, GSTEN00024997G001.
  L-Glutamate <=> Ammonia + 2-Oxoglutarate. L-Glutamate + NADP+ + H2O <=> 2-Oxoglutarate + Ammonia + NADPH + H+ (R00248, EC 1.4.1.3). Catalysed by glutamate dehydrogenase (NAD(P)+): GSTEN00009556G001, GSTEN00024997G001.
  L-Glutamate => L-Glutamine. ATP + L-Glutamate + Ammonia <=> ADP + Orthophosphate + L-Glutamine (R00253, EC 6.3.1.2). Catalysed by glutamine synthetase: GSTEN00028361G001.
  L-Glutamine => Ammonia + L-Glutamate. L-Glutamine + H2O <=> L-Glutamate + Ammonia (R00256, EC 3.5.1.2, 6.3.5.5). Catalysed by glutaminase: GSTEN00003741G001, GSTEN00023662G001, GSTEN00031850G001; carbamoyl-phosphate synthase small subunit: GSTEN00009791G001; carbamoyl-phosphate synthase / aspartate carbamoyltransferase / dihydroorotase: GSTEN00009790G001.
  Ammonia => Carbamoyl phosphate. 2 ATP + Ammonia + CO2 + H2O <=> 2 ADP + Orthophosphate + Carbamoyl phosphate (R00149, EC 6.3.4.16). Catalysed by carbamoyl-phosphate synthase (ammonia): GSTEN00004415G001.
  L-Glutamine => Carbamoyl phosphate. 2 ATP + L-Glutamine + HCO3- + H2O <=> 2 ADP + Orthophosphate + L-Glutamate + Carbamoyl phosphate (R00575, EC 6.3.5.5). Catalysed by carbamoyl-phosphate synthase small subunit: GSTEN00009791G001; carbamoyl-phosphate synthase / aspartate carbamoyltransferase / dihydroorotase: GSTEN00009790G001.
  2-Oxoglutaramate => 2-Oxoglutarate. 2-Oxoglutaramate + H2O <=> 2-Oxoglutarate + Ammonia (R00269, EC 3.5.1.3). Catalysed by omega-amidase: GSTEN00020149G001.
  L-Glutamine => D-Glucosamine 6-phosphate. L-Glutamine + D-Fructose 6-phosphate <=> L-Glutamate + D-Glucosamine 6-phosphate (R00768, EC 2.6.1.16). Catalysed by glutamine---fructose-6-phosphate transaminase (isomerizing): GSTEN00019880G001, GSTEN00004293G001, GSTEN00012901G001.
  L-Glutamine => 5-Phosphoribosylamine. 5-Phosphoribosylamine + Diphosphate + L-Glutamate <=> L-Glutamine + 5-Phospho-alpha-D-ribose 1-diphosphate + H2O (R01072, EC 2.4.2.14). Catalysed by amidophosphoribosyltransferase: GSTEN00032746G001.
  (S)-1-Pyrroline-5-carboxylate <=> L-Glutamate. (S)-1-Pyrroline-5-carboxylate + NAD+ + 2 H2O <=> L-Glutamate + NADH + H+ (R00707, EC 1.2.1.88). Catalysed by 1-pyrroline-5-carboxylate dehydrogenase: GSTEN00005036G001.
  (S)-1-Pyrroline-5-carboxylate <=> L-Glutamate. (S)-1-Pyrroline-5-carboxylate + NADP+ + 2 H2O <=> L-Glutamate + NADPH + H+ (R00708, EC 1.2.1.88). Catalysed by 1-pyrroline-5-carboxylate dehydrogenase: GSTEN00005036G001.
  Citrate => beta-Citryl-L-glutamate. ATP + Citrate + L-Glutamate <=> ADP + Orthophosphate + beta-Citryl-L-glutamate (R10677, EC 6.3.1.17). Catalysed by beta-citrylglutamate/N-acetylaspartylglutamate synthase: GSTEN00013753G001.
  L-Alanine <=> Pyruvate. L-Alanine + 2-Oxoglutarate <=> Pyruvate + L-Glutamate (R00258, EC 2.6.1.2). Catalysed by alanine transaminase: GSTEN00027651G001, GSTEN00016209G001, GSTEN00015495G001.
  L-Alanine => Pyruvate. L-Alanine + Glyoxylate <=> Pyruvate + Glycine (R00369, EC 2.6.1.44). Catalysed by alanine-glyoxylate transaminase / (R)-3-amino-2-methylpropionate-pyruvate transaminase: GSTEN00014411G001; alanine-glyoxylate transaminase / serine-glyoxylate transaminase / serine-pyruvate transaminase: GSTEN00028401G001, GSTEN00004883G001.
  2-Oxosuccinamate => Oxaloacetate. 2-Oxosuccinamate + H2O <=> Oxaloacetate + Ammonia (R00348, EC 3.5.1.3). Catalysed by omega-amidase: GSTEN00020149G001.
  L-Aspartate <=> Oxaloacetate. L-Aspartate + 2-Oxoglutarate <=> Oxaloacetate + L-Glutamate (R00355, EC 2.6.1.1). Catalysed by aspartate aminotransferase, cytoplasmic: GSTEN00003870G001, GSTEN00010691G001; aspartate aminotransferase, mitochondrial: GSTEN00017680G001.
  L-Aspartate => Oxaloacetate. L-Aspartate + H2O + Oxygen <=> Oxaloacetate + Ammonia + Hydrogen peroxide (R00357, EC 1.4.3.2). Catalysed by L-amino-acid oxidase: GSTEN00004026G001, GSTEN00026846G001.
  D-Aspartate => Oxaloacetate. D-Aspartate + H2O + Oxygen <=> Oxaloacetate + Ammonia + Hydrogen peroxide (R00359, EC 1.4.3.1). Catalysed by D-aspartate oxidase: GSTEN00035753G001.
  L-Asparagine => L-Aspartate. L-Asparagine + H2O <=> L-Aspartate + Ammonia (R00485, EC 3.5.1.1). Catalysed by L-asparaginase / beta-aspartyl-peptidase: GSTEN00018801G001.
  L-Aspartate => N-Acetyl-L-aspartate. Acetyl-CoA + L-Aspartate <=> CoA + N-Acetyl-L-aspartate (R00487, EC 2.3.1.17). Catalysed by aspartate N-acetyltransferase: GSTEN00025906G001.
  N-Acetyl-L-aspartate => L-Aspartate. N-Acetyl-L-aspartate + H2O <=> Acetate + L-Aspartate (R00488, EC 3.5.1.15). Catalysed by aspartoacylase: GSTEN00018837G001.
  L-Aspartate <=> L-Asparagine. ATP + L-Aspartate + L-Glutamine + H2O <=> AMP + Diphosphate + L-Asparagine + L-Glutamate (R00578, EC 6.3.5.4). Catalysed by asparagine synthase (glutamine-hydrolysing): GSTEN00001730G001, GSTEN00033697G001.
  L-Aspartate => N6-(1,2-Dicarboxyethyl)-AMP. GTP + IMP + L-Aspartate <=> GDP + Orthophosphate + N6-(1,2-Dicarboxyethyl)-AMP (R01135, EC 6.3.4.4). Catalysed by adenylosuccinate synthase: GSTEN00020387G001, GSTEN00032403G001, GSTEN00031532G001.
  N6-(1,2-Dicarboxyethyl)-AMP => Fumarate. N6-(1,2-Dicarboxyethyl)-AMP <=> Fumarate + AMP (R01083, EC 4.3.2.2). Catalysed by adenylosuccinate lyase: GSTEN00021678G001.
  L-Aspartate => N-Carbamoyl-L-aspartate. Carbamoyl phosphate + L-Aspartate <=> Orthophosphate + N-Carbamoyl-L-aspartate (R01397, EC 2.1.3.2). Catalysed by carbamoyl-phosphate synthase / aspartate carbamoyltransferase / dihydroorotase: GSTEN00009790G001.
  L-Aspartate => N-(L-Arginino)succinate. ATP + L-Citrulline + L-Aspartate <=> AMP + Diphosphate + N-(L-Arginino)succinate (R01954, EC 6.3.4.5). Catalysed by argininosuccinate synthase: GSTEN00017163G001.
  N-(L-Arginino)succinate => Fumarate. N-(L-Arginino)succinate <=> Fumarate + L-Arginine (R01086, EC 4.3.2.1). Catalysed by argininosuccinate lyase: GSTEN00029954G001.
  N-Acetyl-L-aspartate => N-Acetylaspartylglutamate. ATP + N-Acetyl-L-aspartate + L-Glutamate <=> ADP + Orthophosphate + N-Acetylaspartylglutamate (R10678, EC 6.3.2.41). Catalysed by beta-citrylglutamate/N-acetylaspartylglutamate synthase: GSTEN00013753G001.

[Compounds on the reference map, across all species]
Ammonia; Pyruvate; L-Glutamate; 2-Oxoglutarate; Oxaloacetate; L-Alanine; Succinate; L-Aspartate; L-Glutamine; Fumarate; L-Asparagine; Citrate; Carbamoyl phosphate; Succinate semialdehyde; 4-Aminobutanoate; D-Glucosamine 6-phosphate; D-Aspartate; N-Carbamoyl-L-aspartate; 2-Oxoglutaramate; N-Acetyl-L-aspartate; 2-Oxosuccinamate; 5-Phosphoribosylamine; N-(L-Arginino)succinate; N6-(1,2-Dicarboxyethyl)-AMP; (S)-1-Pyrroline-5-carboxylate; N-Acetylaspartylglutamate; beta-Citryl-L-glutamate; N-Acetylaspartylglutamylglutamate

[Modules complete in this genome]
  GABA (gamma-Aminobutyrate) shunt (M00027)

[Related pathways]
  Glycolysis / Gluconeogenesis; Citrate cycle (TCA cycle); Arginine biosynthesis; Purine metabolism; Pyrimidine metabolism; Glycine, serine and threonine metabolism; Arginine and proline metabolism; Histidine metabolism; beta-Alanine metabolism; D-Amino acid metabolism; Glutathione metabolism; Amino sugar and nucleotide sugar metabolism; Pyruvate metabolism; Glyoxylate and dicarboxylate metabolism; Butanoate metabolism; Nicotinate and nicotinamide metabolism; Pantothenate and CoA biosynthesis; Porphyrin metabolism; Nitrogen metabolism
